A KEGG organism pathway
Organism: Pseudofrankia inefficax (Prokaryotes > Bacteria > Actinomycetota > Pseudofrankia)
The steps and any description are KEGG's general ones. This genome's genes are matched to them by orthology.

[Genes]
* FraEuI1c_2332: protein-export membrane protein SecD [K03072]
* FraEuI1c_2333: protein-export membrane protein SecF [K03074]
* FraEuI1c_6241: preprotein translocase, SecE subunit [K03073]
* FraEuI1c_4871: preprotein translocase, SecG subunit [K03075]
* FraEuI1c_6207: preprotein translocase, SecY subunit [K03076]
* FraEuI1c_2331: preprotein translocase, YajC subunit [K03210]
* FraEuI1c_7204: membrane protein insertase, YidC/Oxa1 family [K03217]
* FraEuI1c_6042: preprotein translocase, SecA subunit [K03070; EC 7.4.2.8]
* FraEuI1c_1065: signal recognition particle-docking protein FtsY [K03110]
* FraEuI1c_1066: signal recognition particle protein [K03106; EC 3.6.5.4]
* FraEuI1c_6668: twin-arginine translocation protein, TatA/E family subunit [K03116]
* FraEuI1c_3742: twin-arginine translocation protein, TatA/E family subunit [K03116]
* FraEuI1c_0727: twin-arginine translocation protein, TatB subunit [K03117]
* FraEuI1c_3741: Sec-independent protein translocase, TatC subunit [K03118]

The pathway described above: Bacterial secretion system - Pseudofrankia inefficax
KEGG pathway fri03070
Class: Environmental Information Processing > Membrane transport
